7-cyano-7-deazaguanine biosynthesis in Micromonospora echinospora

Class: Purine metabolism. Proteins placed by automatic annotation (unreviewed entries).

Member: 6-carboxytetrahydropterin synthase (EC 4.1.2.50). Genes: GA0070618_2299 (Q2MG77)
  7,8-dihydroneopterin 3'-triphosphate + H2O = 6-carboxy-5,6,7,8-tetrahydropterin + triphosphate + acetaldehyde + 2 H(+) [RHEA:27966]
Member: 7-carboxy-7-deazaguanine synthase (EC 4.3.99.3). Genes: queE (GA0070618_2300, A0A1C4WLG8)
  6-carboxy-5,6,7,8-tetrahydropterin + H(+) = 7-carboxy-7-carbaguanine + NH4(+) [RHEA:27974]
Member: 7-cyano-7-deazaguanine synthase (EC 6.3.4.20). Genes: queC (GA0070618_2301, A0A1C4WLJ1)
  7-carboxy-7-carbaguanine + NH4(+) + 2 ATP = 7-cyano-7-carbaguanine + 2 AMP + 2 diphosphate + 2 H(+) [RHEA:27982]
